KDO(2)-lipid A biosynthesis in Lichenicoccus roseus

Class: Glycolipid biosynthesis. Proteins placed by automatic annotation (unreviewed entries).

Other members. Genes: acpP (FE263_08045, A0A5R9JCK0)
